One subsystem of AGORA2 Streptococcus oralis ERR2221353, a genome-scale metabolic model of Streptococcus oralis ERR2221353, version 2.01: 3 reactions and 4 genes.

- 2-Oxobutanoate + Coenzyme A -> Formate + Propanoyl-CoA in the cytosol. 2-Oxobutanoate formate lyase (EC 2.3.1.54), encoded by ERR2221353.contigs.RAST.CDS.1484 or ERR2221353.contigs.RAST.CDS.143.
- hydrogenphosphate + Propanoyl-CoA -> Coenzyme A + Propanoyl phosphate in the cytosol. Phosphate acetyltransferase (EC 2.3.1.8), encoded by ERR2221353.contigs.RAST.CDS.1627.
- ADP + Propanoyl phosphate <-> ATP + Propionate in the cytosol. Propionate kinase (EC 2.7.2.1), encoded by ERR2221353.contigs.RAST.CDS.303.

Subsystem: Propanoate metabolism